Gluconeogenesis in Salipiger profundus

Class: Carbohydrate biosynthesis. Proteins placed by automatic annotation (unreviewed entries).

Member: pyruvate, water dikinase (EC 2.7.9.2). Genes: Ga0080559_TMP1766 (A0A1U7D367)
  pyruvate + ATP + H2O = phosphoenolpyruvate + AMP + phosphate + 2 H(+) [RHEA:11364]
Member: glucose-6-phosphate isomerase (EC 5.3.1.9). Genes: pgi (Ga0080559_TMP4261, A0A1U7DA50)
  alpha-D-glucose 6-phosphate = beta-D-fructose 6-phosphate [RHEA:11816]
Member: triose-phosphate isomerase (EC 5.3.1.1). Genes: Ga0080559_TMP2168 (A0A1U7D472), tpiA (Ga0080559_TMP4409, A0A1U7DAX6)
  D-glyceraldehyde 3-phosphate = dihydroxyacetone phosphate [RHEA:18585]
Member: phosphoenolpyruvate carboxykinase (ATP) (EC 4.1.1.49). Genes: pckA (Ga0080559_TMP2650, A0A1U7D5U4)
  oxaloacetate + ATP = phosphoenolpyruvate + ADP + CO2 [RHEA:18617]
Member: pyruvate carboxylase (EC 6.4.1.1). Genes: Ga0080559_TMP727 (A0A1U7D0A1)
  hydrogencarbonate + pyruvate + ATP = oxaloacetate + ADP + phosphate + H(+) [RHEA:20844]
